# Degradation of flavonoids - Altererythrobacter rubellus
KEGG pathway arue00946
Organism: Altererythrobacter rubellus (Prokaryotes > Bacteria > Alphaproteobacteria > Altererythrobacter)
The steps and any description are KEGG's general ones. This genome's genes are matched to them by orthology.
Only part of this genome's gene assignments is listed here.
Class: Metabolism > Biosynthesis of other secondary metabolites

Flavonoids are polyphenolic compounds with the C6-C3-C6 skeleton structure. Natural flavonoids, including their O-glycoside and C-glycoside forms, are synthesized as plant secondary metabolites and thus ubiquitously found in foods of plant origin. Because of the potential health benefits of dietary flavonoids, there has been much interest in characterizing the involvement of gut microbiome and identifying key metabolites and their interactions. For example, equol metabolized from soy products is known to have estrogenic activity.

## Reactions
- Daidzin => Daidzein. Daidzin + H2O <=> Daidzein + beta-D-Glucose (R13051, EC 3.2.1.21). Catalysed by beta-glucosidase: QQX03_01390.
- Genistin => Genistein. Genistin + H2O <=> Genistein + beta-D-Glucose (R13052, EC 3.2.1.21). Catalysed by beta-glucosidase: QQX03_01390.
- Isoquercitrin => Quercetin. Isoquercitrin + H2O <=> Quercetin + beta-D-Glucose (R13065, EC 3.2.1.21). Catalysed by beta-glucosidase: QQX03_01390.
- Naringenin 7-O-beta-D-glucoside => Naringenin. Naringenin 7-O-beta-D-glucoside + H2O <=> Naringenin + beta-D-Glucose (R13081, EC 3.2.1.21). Catalysed by beta-glucosidase: QQX03_01390.
